Pentose and glucuronate interconversion in Mixta intestinalis

Class: Carbohydrate metabolism. Proteins placed by automatic annotation (unreviewed entries).

Member: mannonate dehydratase (EC 4.2.1.8). Genes: uxuA (C7M51_03753, A0A6P1Q398)
  D-mannonate = 2-dehydro-3-deoxy-D-gluconate + H2O [RHEA:20097]
Member: glucuronate isomerase (EC 5.3.1.12). Genes: uxaC (C7M51_02823, A0A6P1Q0P4)
  aldehydo-D-galacturonate = keto-D-tagaturonate [RHEA:27702]
  D-glucuronate = D-fructuronate [RHEA:13049]
